2-carboxy-1,4-naphthoquinol biosynthesis

Organism: Trifolium pratense
Source: RedcloverCyc enzyme list, placed on PMN pathways by enzyme name (computationally predicted pathway/genome database)

Steps:
1. chorismate => isochorismate (EC 5.4.4.2; ISOCHORSYN-RXN)
   enzyme: isochorismate synthase, encoded by TP57577_TGAC_V2_GENE10903, TP57577_TGAC_V2_GENE24814, TP57577_TGAC_V2_GENE5641, TP57577_TGAC_V2_GENE5572
2. H+ + isochorismate + 2-oxoglutarate => (1R,2S,5S,6S)-2-succinyl-5-enolpyruvyl-6-hydroxycyclohex-3-ene-1-carboxylate + CO2 (EC 2.2.1.9; 2.5.1.64-RXN)
   no enzyme is linked to this step in the database
3. (1R,2S,5S,6S)-2-succinyl-5-enolpyruvyl-6-hydroxycyclohex-3-ene-1-carboxylate => (1R,6R)-6-hydroxy-2-succinylcyclohexa-2,4-diene-1-carboxylate + pyruvate (EC 4.2.99.20; RXN-9310)
   no enzyme is linked to this step in the database
4. (1R,6R)-6-hydroxy-2-succinylcyclohexa-2,4-diene-1-carboxylate => 2-succinylbenzoate + H2O (EC 4.2.1.113; O-SUCCINYLBENZOATE-COA-SYN-RXN)
   no enzyme is linked to this step in the database
5. 2-succinylbenzoate + coenzyme A + ATP => 4-(2'-carboxyphenyl)-4-oxobutyryl-CoA + AMP + diphosphate (EC 6.2.1.26; O-SUCCINYLBENZOATE-COA-LIG-RXN)
   no enzyme is linked to this step in the database
6. H+ + 4-(2'-carboxyphenyl)-4-oxobutyryl-CoA => 1,4-dihydroxy-2-naphthoyl-CoA + H2O (EC 4.1.3.36; NAPHTHOATE-SYN-RXN)
   enzyme: 1,4-dihydroxy-2-naphthoyl-CoA synthase, encoded by TP57577_TGAC_V2_GENE24698, TP57577_TGAC_V2_GENE9540, TP57577_TGAC_V2_GENE20819
7. 1,4-dihydroxy-2-naphthoyl-CoA + H2O => H+ + 1,4-dihydroxy-2-naphthoate + coenzyme A (EC 3.1.2.28; RXN-9311)
   enzyme: 1,4-dihydroxy-2-naphthoyl-CoA hydrolase, encoded by TP57577_TGAC_V2_GENE445, TP57577_TGAC_V2_GENE20626

Genes (9): TP57577_TGAC_V2_GENE10903, TP57577_TGAC_V2_GENE24814, TP57577_TGAC_V2_GENE5641, TP57577_TGAC_V2_GENE5572, TP57577_TGAC_V2_GENE24698, TP57577_TGAC_V2_GENE9540, TP57577_TGAC_V2_GENE20819, TP57577_TGAC_V2_GENE445, TP57577_TGAC_V2_GENE20626

Identifier: PWY-5837
Pathway class: 1,4-Dihydroxy-2-Naphthoate Biosynthesis
Part of: superpathway of phylloquinol biosynthesis
Linked pathways: 1,4-dihydroxy-2-naphthoate -> demethylmenaquinol-8 biosynthesis I
Evidence in the reference record: experimental

Summary (from the reference record of this pathway):
2-carboxy-1,4-naphthoquinol is a branch point metabolite leading to the biosynthesis of menaquinone (vitamin K2, in bacteria), phylloquinone (vitamin K1 in plants), and many plant pigments, including some two-ring naphthoquinones (such as lawsone and juglone) and the three-ring anthraquinones (such as alizarin and munjistin). These pigments are mostly found in Rubiaceae, where at least some of them are phytoalexins involved in plant defense. Many of these pigments were used as dyes since the early human history. The benzenoid ring (or A ring) of 1,4-dihydroxy-2-naphthoate is derived from chorismate, derived via the shikimate pathway. The quinone ring (or B ring) is formed by addition of 2-oxoglutarate.
